Cholesterol biosynthesis in Ramphastos sulfuratus

Class: Steroid biosynthesis. Proteins placed by automatic annotation (unreviewed entries).

Member: diphosphomevalonate decarboxylase (EC 4.1.1.33). Genes: Mvd (RAMSUL_R04458, A0A852BZ69)
  (R)-5-diphosphomevalonate + ATP = isopentenyl diphosphate + ADP + CO2 + phosphate [RHEA:23732]
Member: 7-dehydrocholesterol reductase (EC 1.3.1.21). Genes: Dhcr7 (RAMSUL_R13753, A0A852CAU4)
  cholesterol + NADP(+) = 7-dehydrocholesterol + NADPH + H(+) [RHEA:23984]
  7-dehydrodesmosterol + NADPH + H(+) = desmosterol + NADP(+) [RHEA:46740]
Member: Delta(14)-sterol reductase (EC 1.3.1.70). Genes: Lbr (RAMSUL_R09470, A0A852CQ10)
  5alpha-cholest-8,14-dien-3beta-ol + NADPH + H(+) = 5alpha-cholest-8-en-3beta-ol + NADP(+) [RHEA:46456]
  4,4-dimethyl-8,14-cholestadien-3beta-ol + NADPH + H(+) = 4,4-dimethyl-5alpha-cholest-8-en-3beta-ol + NADP(+) [RHEA:46812]
  4,4-dimethyl-5alpha-cholesta-8,24-dien-3beta-ol + NADP(+) = 4,4-dimethyl-5alpha-cholesta-8,14,24-trien-3beta-ol + NADPH + H(+) [RHEA:18561]
